Carbohydrate-active enzymes of one genome, by CAZy family (locus or protein name [GenBank protein]).
Glycoside Hydrolases (GH) in 56 proteins; GlycosylTransferases (GT) in 37 proteins; Polysaccharide Lyases (PL) in 5 proteins; Carbohydrate Esterases (CE) in 4 proteins; Carbohydrate-Binding Modules (CBM) in 8 proteins

GH1 (1): EAW52_11350 [AYN94503.1]
GH3 (6): EAW52_03425 [AYN93091.1]; EAW52_22350 [AYN96498.1]; EAW52_21960 [AYN96431.1]; EAW52_12110 (BglX) [AYN94644.1]; EAW52_14880 [AYN95154.1]; EAW52_12680 [AYN94748.1]
GH5 (8): EAW52_15800 [AYN95321.1]; EAW52_04415 [AYN93263.1]; EAW52_04430 (fragment) [AYN93266.1]; EAW52_04420 [AYN93264.1]; EAW52_12325 (fragment) [AYN97256.1]; EAW52_22225 [AYN97388.1]; EAW52_10820 [AYN94416.1]; EAW52_17280 [AYN95591.1]
GH5+GH5 (1): EAW52_20260 [AYN96127.1]
GH8 (2): EAW52_13310 [AYN94862.1]; EAW52_08515 [AYN94008.1]
GH13 (4): EAW52_11615 (TreY) [AYN94553.1]; EAW52_11565 [AYN94543.1]; EAW52_11570 (TreS) [AYN94544.1]; EAW52_00580 (TreS) [AYN92579.1]
GH15 (3): EAW52_21115 [AYN96283.1]; EAW52_22055 [AYN96446.1]; EAW52_17715 [AYN95663.1]
GH19 (1): EAW52_02215 [AYN92876.1]
GH23 (5): EAW52_14940 [AYN95166.1]; EAW52_22935 [AYN96604.1]; EAW52_22930 [AYN96603.1]; EAW52_15510 (MltF) [AYN95269.1]; EAW52_14570 [AYN95094.1]
GH23+CBM50+CBM50+CBM50 (1): EAW52_09545 [AYN94190.1]
GH28 (2): EAW52_21765 [AYN96393.1]; EAW52_09645 [AYN97217.1]
GH32 (1): EAW52_12280 [AYN94676.1]
GH37 (1): EAW52_08000 (TreA) [AYN93918.1]
GH43+CBM13 (1): EAW52_21790 [AYN96398.1]
GH65 (1): EAW52_08580 [AYN94020.1]
GH73 (1): EAW52_13975 (FlgJ) [AYN94983.1]
GH77 (1): EAW52_11620 (MalQ) [AYN94554.1]
GH102 (1): EAW52_00570 [AYN97095.1]
GH103 (2): EAW52_17930 (MltB) [AYN97338.1]; EAW52_17900 [AYN95696.1]
GH104 (1): EAW52_10810 [AYN94414.1]
GH128 (1): EAW52_20875 [AYN96242.1]
GH176 (1): EAW52_15860 [AYN97300.1]
GH186 (2): EAW52_18375 [AYN97345.1]; EAW52_05205 [AYN93411.1]
GHnc (4): EAW52_22560 [AYN96535.1]; EAW52_24195 [AYN96813.1]; EAW52_14715 (MltG) [AYN95123.1]; EAW52_17925 [AYN95700.1]
GT1 (2): EAW52_08735 [AYN94047.1]; EAW52_22690 [AYN96558.1]
GT2 (7): EAW52_14055 [AYN94998.1]; EAW52_02940 [AYN93001.1]; EAW52_19905 [AYN96059.1]; EAW52_13300 [AYN94860.1]; EAW52_08500 (BcsA) [AYN94005.1]; EAW52_17345 [AYN95604.1]; EAW52_18370 (MdoH) [AYN95782.1]
GT4 (7): EAW52_02640 [AYN92947.1]; EAW52_15865 [AYN95333.1]; EAW52_07600 [AYN97194.1]; EAW52_02635 [AYN92946.1]; EAW52_11340 [AYN94501.1]; EAW52_18115 [AYN95735.1]; EAW52_18145 [AYN97342.1]
GT4+GT4 (1): EAW52_02620 [AYN92943.1]
GT5 (1): EAW52_11630 (GlgA) [AYN94556.1]
GT9 (2): EAW52_18150 (WaaC) [AYN95740.1]; EAW52_18155 (WaaF) [AYN95741.1]
GT19 (1): EAW52_16440 [AYN97313.1]
GT20 (1): EAW52_04110 (OtsA) [AYN93206.1]
GT26 (1): EAW52_02935 [AYN93000.1]
GT28 (1): EAW52_07250 (MurG) [AYN93777.1]
GT30 (1): EAW52_18040 [AYN97339.1]
GT32 (1): EAW52_18095 [AYN95731.1]
GT35 (1): EAW52_06095 [AYN93568.1]
GT51 (4): EAW52_21430 [AYN96339.1]; EAW52_06750 [AYN93686.1]; EAW52_18270 [AYN95763.1]; EAW52_19220 (MrcB) [AYN97359.1]
GT73 (1): EAW52_18100 [AYN95732.1]
GT104 (1): EAW52_13285 (EarP) [AYN94857.1]
GT119 (2): EAW52_07245 (FtsW) [AYN93776.1]; EAW52_17935 (RodA) [AYN95701.1]
GT121 (1): EAW52_18105 [AYN95733.1]
GTnc (1): EAW52_14085 [AYN95003.1]
PL1 (3): EAW52_04275 [AYN93237.1]; EAW52_04270 [AYN93236.1]; EAW52_04265 [AYN93235.1]
PL7 (1): EAW52_11580 [AYN94546.1]
PL22 (1): EAW52_20650 [AYN96200.1]
CE4 (1): EAW52_23765 (PuuE) [AYN96740.1]
CE8 (1): EAW52_21775 [AYN96395.1]
CE11 (1): EAW52_07280 [AYN93783.1]
CE12 (1): EAW52_21770 [AYN96394.1]
CBM48+GH13 (4): EAW52_06100 (GlgX) [AYN93569.1]; EAW52_11600 (GlgX) [AYN94550.1]; EAW52_11575 (GlgB) [AYN94545.1]; EAW52_11625 (TreZ) [AYN94555.1]
CBM50 (2): EAW52_16350 [AYN97312.1]; EAW52_01830 [AYN92802.1]

Together, these records describe Pseudomonas sp. LTJR-52.